Glycolysis / Gluconeogenesis in Syntrophobotulus glycolicus DSM 8271
Subsystem of EMBL GEMs Syntrophobotulus glycolicus DSM 8271, a genome-scale metabolic model of Syntrophobotulus glycolicus DSM 8271. It holds 17 reactions and 19 genes.
The model file names no subsystems; reactions are grouped by the subsystem or pathway that their identifiers have in BiGG, VMH, KEGG or MetaCyc, so a group may be only a fragment of its pathway.

- Ethanol + NADP+ <=> Acetaldehyde + H+ + NADPH in the cytosol. Alcohol dehydrogenase (ethanol, NADP) (EC 1.1.1.1, 1.1.1.184, 1.1.1.2), encoded by WP_013624801.1 or WP_013626301.1.
- D-Glycerate 2-phosphate <=> H2O + Phosphoenolpyruvate in the cytosol. Enolase (EC 4.2.1.11), encoded by WP_013626200.1.
- ADP + H+ + Phosphoenolpyruvate => ATP + Pyruvate in the cytosol. Pyruvate kinase (EC 2.7.1.40), encoded by WP_013624942.1.
- Beta D glucose 6 phosphate <=> D-Fructose 6-phosphate in the cytosol. Glucose 6 phosphate isomerase (EC 5.3.1.9), encoded by WP_013625373.1.
- ATP + D-Fructose 6-phosphate => ADP + D-Fructose 1,6-bisphosphate + H+ in the cytosol. Phosphofructokinase (EC 2.7.1.11), encoded by WP_013623942.1 or WP_013625233.1.
- D-Fructose 1,6-bisphosphate <=> Dihydroxyacetone phosphate + Glyceraldehyde 3-phosphate in the cytosol. Fructose-bisphosphate aldolase (EC 4.1.2.13), encoded by WP_013626282.1.
- Dihydroxyacetone phosphate <=> Glyceraldehyde 3-phosphate in the cytosol. Triose-phosphate isomerase (EC 5.3.1.1), encoded by WP_013626203.1 or WP_041444860.1.
- Glyceraldehyde 3-phosphate + NAD+ + Phosphate <=> 3-Phospho-D-glyceroyl phosphate + H+ + NADH in the cytosol. Glyceraldehyde-3-phosphate dehydrogenase (EC 1.2.1.59), encoded by WP_013624943.1.
- 3-Phospho-D-glyceroyl phosphate + H+ + NADPH => Glyceraldehyde 3-phosphate + NADP+ + Phosphate in the cytosol. Glyceraldehyde-3-phosphate dehydrogenase (NAD(P)+) (phosphorylating) (EC 1.2.1.59), encoded by WP_013624943.1.
- 3-Phospho-D-glycerate + ATP <=> 3-Phospho-D-glyceroyl phosphate + ADP in the cytosol. Phosphoglycerate kinase (EC 2.7.2.3), encoded by WP_013626203.1.
- D-Fructose 1,6-bisphosphate + H2O => D-Fructose 6-phosphate + Phosphate in the cytosol. Fructose-bisphosphatase (EC 3.1.3.11), encoded by WP_013626280.1.
- D-Glucose 6-phosphate <=> D-Fructose 6-phosphate in the cytosol. Glucose-6-phosphate isomerase (EC 5.3.1.9), encoded by WP_013625373.1.
- ATP + D-Glucose => ADP + D-Glucose 6-phosphate + H+ in the cytosol. Hexokinase (D-glucose:ATP) (EC 2.7.1.2), encoded by WP_013623740.1 or WP_052298597.1.
- D-Glycerate 2-phosphate <=> 3-Phospho-D-glycerate in the cytosol. Phosphoglycerate mutase (EC 5.4.2.12), encoded by WP_013624706.1 or WP_013625970.1 or WP_013626201.1 or WP_083811250.1.
- Glycogen + Phosphate => D-Glucose 1-phosphate in the cytosol. Glycogen phosphorylase, no gene assigned.
- ATP + D-Glucose 1-phosphate + H+ => ADPglucose + Diphosphate in the cytosol. Glucose-1-phosphate adenylyltransferase (EC 2.7.7.27), encoded by WP_013623511.1.
- ADPglucose => ADP + Glycogen + H+ in the cytosol. Glycogen synthase (ADPGlc) (EC 2.4.1.21), no gene assigned.